One subsystem of EMBL GEMs Anaerobranca californiensis DSM 14826, a genome-scale metabolic model of Anaerobranca californiensis DSM 14826: 8 reactions and 8 genes.
The model file names no subsystems; reactions are grouped by the subsystem or pathway that their identifiers have in BiGG, VMH, KEGG or MetaCyc, so a group may be only a fragment of its pathway.

1. Alanine racemase, EC 5.1.1.1
   L-Alanine <-> D-Alanine  (cytosol)
   Genes: WP_072906268.1 or WP_072908605.1

2. L-alanine transaminase, EC 2.6.1.2
   2-Oxoglutarate + L-Alanine <-> L-Glutamate + Pyruvate  (cytosol)
   Genes: WP_084672340.1

3. E L-alanine-alpha-keto acid aminotransferase, EC 2.6.1.12
   L-Alanine + Oxaloacetate <-> L-Aspartate + Pyruvate  (cytosol)
   Genes: WP_072908335.1

4. Asparagine synthase (glutamine-hydrolysing), EC 6.3.5.4
   L-Aspartate + ATP + L-Glutamine + H2O -> AMP + L-Asparagine + L-Glutamate + H+ + Diphosphate  (cytosol)
   Genes: WP_072906164.1

5. Asparagine synthetase, EC 6.3.1.1
   L-Aspartate + ATP + Ammonium -> AMP + L-Asparagine + H+ + Diphosphate  (cytosol)
   Genes: WP_072908260.1

6. L-aspartate oxidase, EC 1.4.3.2
   L-Aspartate + H2O + O2 -> Hydrogen peroxide + Ammonium + Oxaloacetate  (cytosol)
   Genes: WP_072908521.1

7. L-aspartase, EC 4.3.1.1
   L-Aspartate -> Fumarate + Ammonium  (cytosol)
   Genes: WP_072907079.1

8. Aspartate semialdehyde dehydrogenase  irreversible, EC 1.2.1.11
   4-Phospho-L-aspartate + H+ + NADPH -> L-Aspartate 4-semialdehyde + NADP+ + Phosphate  (cytosol)

Subsystem: Alanine and Aspartate Metabolism